# Pinene, camphor and geraniol degradation - Vibrio natriegens
KEGG pathway vna00907
Organism: Vibrio natriegens (Prokaryotes > Bacteria > other Gammaproteobacteria > Vibrio)
Derived from the reference map by orthology, which does not show that the pathway is active here.
Only part of this genome's gene assignments is listed here.
Class: Metabolism > Metabolism of terpenoids and polyketides

## Reactions
- 3-Hydroxy-3-(4-methylpent-3-en-1-yl)glutaryl-CoA => 7-Methyl-3-oxo-6-octenoyl-CoA. 3-Hydroxy-3-(4-methylpent-3-en-1-yl)glutaryl-CoA <=> 7-Methyl-3-oxo-6-octenoyl-CoA + Acetate (R08090, EC 4.1.3.4). Catalysed by hydroxymethylglutaryl-CoA lyase: PN96_19020, PN96_21490.
- 7-Methyl-3-oxo-6-octenoyl-CoA => 5-Methylhex-4-enoyl-CoA. 7-Methyl-3-oxo-6-octenoyl-CoA + CoA <=> 5-Methylhex-4-enoyl-CoA + Acetyl-CoA (R08091, EC 2.3.1.16). Catalysed by acetyl-CoA acyltransferase: PN96_02800, fadA (PN96_13245).
- (2E)-5-Methylhexa-2,4-dienoyl-CoA => 3-Hydroxy-5-methylhex-4-enoyl-CoA. (2E)-5-Methylhexa-2,4-dienoyl-CoA + H2O <=> 3-Hydroxy-5-methylhex-4-enoyl-CoA (R08093, EC 4.2.1.17). Catalysed by enoyl-CoA hydratase: PN96_18680; 3-hydroxyacyl-CoA dehydrogenase / enoyl-CoA hydratase / 3-hydroxybutyryl-CoA epimerase: fadJ (PN96_02805); 3-hydroxyacyl-CoA dehydrogenase / enoyl-CoA hydratase / 3-hydroxybutyryl-CoA epimerase / enoyl-CoA isomerase: fadB (PN96_13240).
- 3-Hydroxy-5-methylhex-4-enoyl-CoA => 5-Methyl-3-oxo-4-hexenoyl-CoA. 3-Hydroxy-5-methylhex-4-enoyl-CoA + NAD+ <=> 5-Methyl-3-oxo-4-hexenoyl-CoA + NADH + H+ (R08094, EC 1.1.1.35). Catalysed by 3-hydroxyacyl-CoA dehydrogenase / enoyl-CoA hydratase / 3-hydroxybutyryl-CoA epimerase: fadJ; 3-hydroxyacyl-CoA dehydrogenase / enoyl-CoA hydratase / 3-hydroxybutyryl-CoA epimerase / enoyl-CoA isomerase: fadB.
- 5-Methyl-3-oxo-4-hexenoyl-CoA => 3-Methylcrotonyl-CoA. 5-Methyl-3-oxo-4-hexenoyl-CoA + CoA <=> 3-Methylcrotonyl-CoA + Acetyl-CoA (R08095, EC 2.3.1.16). Catalysed by acetyl-CoA acyltransferase: PN96_02800, fadA.
- cis-2-Methyl-5-isopropylhexa-2,5-dienoyl-CoA => 3-Hydroxy-2,6-dimethyl-5-methylene-heptanoyl-CoA. cis-2-Methyl-5-isopropylhexa-2,5-dienoyl-CoA + H2O <=> 3-Hydroxy-2,6-dimethyl-5-methylene-heptanoyl-CoA (R06411, EC 4.2.1.17). Catalysed by enoyl-CoA hydratase: PN96_18680; 3-hydroxyacyl-CoA dehydrogenase / enoyl-CoA hydratase / 3-hydroxybutyryl-CoA epimerase: fadJ; 3-hydroxyacyl-CoA dehydrogenase / enoyl-CoA hydratase / 3-hydroxybutyryl-CoA epimerase / enoyl-CoA isomerase: fadB.
- trans-2-Methyl-5-isopropylhexa-2,5-dienoyl-CoA => 3-Hydroxy-2,6-dimethyl-5-methylene-heptanoyl-CoA. trans-2-Methyl-5-isopropylhexa-2,5-dienoyl-CoA + H2O <=> 3-Hydroxy-2,6-dimethyl-5-methylene-heptanoyl-CoA (R06412, EC 4.2.1.17). Catalysed by enoyl-CoA hydratase: PN96_18680; 3-hydroxyacyl-CoA dehydrogenase / enoyl-CoA hydratase / 3-hydroxybutyryl-CoA epimerase: fadJ; 3-hydroxyacyl-CoA dehydrogenase / enoyl-CoA hydratase / 3-hydroxybutyryl-CoA epimerase / enoyl-CoA isomerase: fadB.
